Pathway: Tryptophan metabolism - Aeromonas caviae
KEGG pathway acav00380
Organism: Aeromonas caviae (Prokaryotes > Bacteria > other Gammaproteobacteria > Aeromonas)
Genes are placed on KEGG's reference pathway by orthology. The organism may not use every step.
Only part of this genome's gene assignments is listed here.
Class: Metabolism > Amino acid metabolism

## Reactions
L-Tryptophan => Indole. L-Tryptophan + H2O <=> Indole + Pyruvate + Ammonia (R00673, EC 4.1.99.1). Catalysed by tryptophanase: tnaA (VI35_20810).
3-Hydroxyanthranilate => Cinnavalininate. 2 3-Hydroxyanthranilate + 4 Oxygen <=> Cinnavalininate + 2 Superoxide + 2 Hydrogen peroxide + 2 H+ (R02670, EC 1.11.1.21, 1.11.1.6). Catalysed by catalase: VI35_01490; catalase-peroxidase: katG (VI35_11935).
(Indol-3-yl)acetamide => Indole-3-acetate. (Indol-3-yl)acetamide + H2O <=> Indole-3-acetate + Ammonia (R03096, EC 3.5.1.4). Catalysed by amidase: VI35_17005.
2-Oxoadipate => Glutaryl-CoA. 2-Oxoadipate + CoA + NAD+ <=> Glutaryl-CoA + CO2 + NADH + H+ (R01933, EC 1.2.1.-). Catalysed by dihydrolipoyl dehydrogenase: lpdA (VI35_02370); 2-oxoglutarate dehydrogenase E2 component (dihydrolipoamide succinyltransferase): VI35_09465.
Acetoacetyl-CoA => Acetyl-CoA. 2 Acetyl-CoA <=> CoA + Acetoacetyl-CoA (R00238, EC 2.3.1.9). Catalysed by acetyl-CoA C-acetyltransferase: VI35_10370.
